# Cytoskeleton organisation > actin and tubulin folding > post-CCT Tubulin folding pathway

Organism: Elaeis guineensis
Source: MapMan bin assignment (PLAZA 5.0)

Cytoskeleton organisation > actin and tubulin folding > post-CCT Tubulin folding pathway > TFC tubulin folding cofactors (8):
- p5.00_sc00031_p0051
- p5.00_sc00045_p0012
- p5.00_sc00054_p0012
- p5.00_sc00062_p0002
- p5.00_sc00297_p0007
- p5.00_sc00348_p0013
- p5.00_sc02168_p0002
- p5.00_sc09511_p0001

Identifier: 20.3.3
Parent bin: Cytoskeleton organisation > actin and tubulin folding
Child terms with annotated genes: Cytoskeleton organisation > actin and tubulin folding > post-CCT Tubulin folding pathway > TFC tubulin folding cofactors (8)
